Pathway: Neuroactive ligand signaling - Pezoporus occidentalis (night parrot)
KEGG pathway pocc04082
Organism: Pezoporus occidentalis (night parrot) (Eukaryotes > Animals > Birds > Psittaciformes)
The steps and any description are KEGG's general ones. This genome's genes are matched to them by orthology.
Only part of this genome's gene assignments is listed here.
Class: Environmental Information Processing > Signaling molecules and interaction

Interactions and regulation (reference wiring, genes placed by orthology)
* Key: -> activation, -| inhibition, => induced expression, =| repressed expression, --- binding, -+- dissociation, ..> indirect effect, -/- lost interaction, ... state change.
* L-Glutamate is linked to GRM5, GRM2 group (GRM2, GRM3, GRM4, GRM7), GRIN2A/GRIN2C, GRIA2/GRIA3/GRIA4, GRIK1 group (GRIK1, GRIK2, GRIK3, GRIK4) and SLC1A7/134171879 [SLC1A7] (relation type not given)
* GRM5 -> 134175232 [GNAQ]; GNAS
* 134175232 [GNAQ] -> PLCB4/PLCB1/PLCB2
* PLCB4/PLCB1/PLCB2 is linked to PRKCA/PRKCB/PRKCG via Diacylglycerol
* GNAS -> ADCY1 group (ADCY1, ADCY2, ADCY3, ADCY5, ADCY6, ADCY7, ADCY8, ADCY9)
* ADCY1 group is linked to PRKACB via 3',5'-Cyclic AMP
* GRM2 group -> GNB5 group (GNB5, GNAI2, GNAI3, GNB1, GNG5, GNG7, GNG10, GNG12, GNB4, 134170540 [GNAI], 134156751 [GNG11])
* GNB5 group -| ADCY1 group
* Calcium cation/Sodium cation is linked to GRIN2A/GRIN2C (relation type not given)
* Sodium cation is linked to GRIA2/GRIA3/GRIA4 (relation type not given)
* L-Adrenaline/L-Noradrenaline is linked to ADRA1D/ADRA1B, ADRB1, ADRA2A/ADRA2B/ADRA2C and SLC6A2 (relation type not given)
* ADRA1D/ADRA1B -> GNA11/134175232 [GNAQ]
* GNA11/134175232 [GNAQ] -> PLCB4/PLCB1/PLCB2
* ADRA2A/ADRA2B/ADRA2C -> GNB5 group
* ADRB1 -> GNAS
* L-Adrenaline/L-Noradrenaline is linked to SLC18A1/SLC18A2 (relation type not given)
* Sodium cation/Calcium cation is linked to GRIK1 group (relation type not given)
* L-Glutamate is linked to SLC17A6/SLC17A8 (relation type not given)
* Histamine is linked to HRH1 and HRH2/134166570 [HRH2] (relation type not given)
* HRH2/134166570 [HRH2] -> GNAS
* HRH1 -> GNA11/134175232 [GNAQ]
* Histamine is linked to SLC18A1/SLC18A2 (relation type not given)
* 4-Aminobutanoate is linked to GABRA6 group (GABRA6, GABRA1, GABRA4, GABRA5, GABRA3, GABRA2, GABRB2, GABRB1, GABRB3, GABRD, GABRG2, GABRG3, GABRG1, GABRP, 134159449 [GABRP], 134175020 [GABRQ]) and 134162592 [SLC6A13] (relation type not given)
* Glycine is linked to GLRA3 and SLC6A5/SLC6A9 (relation type not given)
* Cl- is linked to GLRA3 (relation type not given)
* 4-Aminobutanoate is linked to SLC32A1/134170803 [SLC32A] (relation type not given)
* ATP/ADP/UTP is linked to P2RY1/P2RY2/134160212 [P2RY1] (relation type not given)
* P2RY1/P2RY2/134160212 [P2RY1] -> GNA11/134175232 [GNAQ]
* Acetylcholine is linked to CHRM3, CHRM2 and CHRNA3 group (CHRNA3, CHRNA4, CHRFAM7A, CHRNB2, CHRNA6, 134159117 [CHRNA7]) (relation type not given)
* CHRM2 -> GNB5 group
* CHRM3 -> GNA11/134175232 [GNAQ]
* Glycine is linked to SLC32A1/134170803 [SLC32A] (relation type not given)
* ADP/UDP-glucose is linked to P2RY12 (relation type not given)
* P2RY12 -> GNB5 group
* ATP is linked to P2RX4/P2RX5/P2RX6 (relation type not given)
* ATP is linked to ADORA1 (relation type not given)
* ADORA1 -> GNAS
* Adenosine is linked to ADORA2A/ADORA2B (relation type not given)
* ADORA2A/ADORA2B -> GNB5 group
* Sodium cation/Calcium cation is linked to P2RX4/P2RX5/P2RX6 (relation type not given)
* Sodium cation/Calcium cation is linked to CHRNA3 group (relation type not given)
* POMC -> MC4R
* MC4R -> GNAS
* Dopamine is linked to DRD1 and DRD2/DRD3/DRD4 (relation type not given)
* DRD1 -> 134175232 [GNAQ]
* DRD2/DRD3/DRD4 -> GNB5 group
* GNB5 group -| ADCY5
* GNAL/GNAS -> ADCY5
* ADCY5 is linked to PRKACB via 3',5'-Cyclic AMP
* Dopamine is linked to SLC18A1/SLC18A2 (relation type not given)
* AGRP -| MC4R
* POMC -> OPRD1/OPRM1
* OPRD1/OPRM1 -> GNB5 group
* PDYN -> OPRD1/OPRM1
* Serotonin is linked to HTR2A/HTR2C/HTR2B, HTR6, HTR1B group (HTR1B, HTR1E, HTR1A, HTR1F, HTR1D, HTR5A), 134158557 [HTR3] and SLC6A4/134162096 [SLC6A4] (relation type not given)
* HTR1B group -> GNB5 group
* HTR6 -> GNAS
* HTR2A/HTR2C/HTR2B -> GNA11/134175232 [GNAQ]
* Sodium cation is linked to 134158557 [HTR3] (relation type not given)
* Serotonin is linked to SLC18A1/SLC18A2 (relation type not given)

Genes
* CHAT (134163717): choline O-acetyltransferase [K00623; EC 2.3.1.6]
* PRKCA (134160514): classical protein kinase C alpha type [K02677; EC 2.7.11.13]
* CHRM2 (134162547): muscarinic acetylcholine receptor M2 [K04130]
* CHRM3 (134173417): muscarinic acetylcholine receptor M3 [K04131]
* ADRA1B (134156914): adrenergic receptor alpha-1B [K04136]
* ADRA1D (134174834): adrenergic receptor alpha-1D [K04137]
* ADRA2A (134158166): adrenergic receptor alpha-2A [K04138]
* ADRA2B (134171774): adrenergic receptor alpha-2B [K04139]
* ADRA2C (134174107): adrenergic receptor alpha-2C [K04140]
* ADRB1 (134158194): adrenergic receptor beta-1 [K04141]
* DRD1 (134158048): dopamine receptor D1 [K04144]
* DRD2 (134158575): dopamine receptor D2 [K04145]
* DRD3 (134155136): dopamine receptor D3 [K04146]
* DRD4 (134166014): dopamine receptor D4 [K04147]
* HRH1 (134164464): histamine receptor H1 [K04149]
* HRH2 (134158005): histamine receptor H2 [K04150]
* 134166570: histamine receptor H2 [K04150]
* HTR1B (134158381): 5-hydroxytryptamine receptor 1 [K04153]
* HTR1E (134158423): 5-hydroxytryptamine receptor 1 [K04153]
* HTR1A (134160362): 5-hydroxytryptamine receptor 1 [K04153]
* HTR1F (134161640): 5-hydroxytryptamine receptor 1 [K04153]
* HTR1D (134168745): 5-hydroxytryptamine receptor 1 [K04153]
* HTR2A (134157910): 5-hydroxytryptamine receptor 2 [K04157]
* HTR2C (134160629): 5-hydroxytryptamine receptor 2 [K04157]
* HTR2B (134168887): 5-hydroxytryptamine receptor 2 [K04157]
* HTR5A (134165074): 5-hydroxytryptamine receptor 5 [K04161]
* HTR6 (134165777): 5-hydroxytryptamine receptor 6 [K04162]
* MC4R (134163132): melanocortin 4 receptor [K04202]
* OPRD1 (134172153): delta-type opioid receptor [K04213]
* OPRM1 (134175172): mu-type opioid receptor [K04215]
* ADORA1 (134166854): adenosine receptor A1 [K04265]
* ADORA2A (134170160): adenosine receptor A2a [K04266]
* ADORA2B (134165520): adenosine receptor A2b [K04267]
* P2RY2 (134174347): P2Y purinoceptor 2 [K04269]
* P2RY1 (134155843): P2Y purinoceptor 1 [K04270]
* 134160212: P2Y purinoceptor 1 [K04270]
* P2RY12 (134155648): P2Y purinoceptor 12 [K04298]
* PRKACB (134159837): protein kinase A [K04345; EC 2.7.11.11]
* GNG12 (134162393): guanine nucleotide-binding protein G(I)/G(S)/G(O) subunit gamma-12 [K04347]
* GNB1 (134161607): guanine nucleotide-binding protein G(I)/G(S)/G(T) subunit beta-1 [K04536]
* GNB4 (134155586): guanine nucleotide-binding protein subunit beta-4 isoform X1 [K04538]
* GNB5 (134168543): guanine nucleotide-binding protein subunit beta-5 [K04539]
* GNG5 (134159831): guanine nucleotide-binding protein G(I)/G(S)/G(O) subunit gamma-5 [K04542]
* GNG7 (134168164): guanine nucleotide-binding protein G(I)/G(S)/G(O) subunit gamma-7 [K04543]
* GNG10 (134166552): guanine nucleotide-binding protein G(I)/G(S)/G(O) subunit gamma-10 [K04545]
* 134156751: guanine nucleotide-binding protein G(I)/G(S)/G(O) subunit gamma-11 [K04546]
* GRM5 (134174280): metabotropic glutamate receptor 5 [K04604]
* GRM2 (134159566): metabotropic glutamate receptor 2 [K04605]
* GRM3 (134170526): metabotropic glutamate receptor 3 [K04606]
* GRM4 (134157003): metabotropic glutamate receptor 4 [K04607]
* GRM7 (134169642): metabotropic glutamate receptor 7 [K04609]
* GNAI2 (134159562): guanine nucleotide-binding protein G(i) subunit alpha [K04630]
* 134170540: guanine nucleotide-binding protein G(i) subunit alpha [K04630]
* GNAI3 (134172679): guanine nucleotide-binding protein G(i) subunit alpha [K04630]
* GNAS (134156257): guanine nucleotide-binding protein G(s) subunit alpha [K04632]
* GNAL (134171071): guanine nucleotide-binding protein G(olf) subunit alpha [K04633]
* 134175232: guanine nucleotide-binding protein G(q) subunit alpha [K04634]
* GNA11 (134166916): guanine nucleotide-binding protein subunit alpha-11 [K04635]
* CHRNA3 (134160330): nicotinic acetylcholine receptor alpha-3 [K04805]
* CHRNA4 (134175810): nicotinic acetylcholine receptor alpha-4 [K04806]
* CHRNA6 (134159131): nicotinic acetylcholine receptor alpha-6 [K04808]
* 134159117: nicotinic acetylcholine receptor alpha-7 [K04809]
* CHRFAM7A (134167926): nicotinic acetylcholine receptor alpha-7 [K04809]
* CHRNB2 (134170675): nicotinic acetylcholine receptor beta-2 [K04813]
* 134158557: 5-hydroxytryptamine receptor 3 [K04819]
* SLC6A2 (134158828): solute carrier family 6 (neurotransmitter transporter, noradrenalin) member 2 [K05035]
* 134162096: solute carrier family 6 (neurotransmitter transporter, serotonin) member 4 [K05037]
* SLC6A4 (134165533): solute carrier family 6 (neurotransmitter transporter, serotonin) member 4 [K05037]
* SLC6A5 (134157849): solute carrier family 6 (neurotransmitter transporter, glycine) member 5/9 [K05038]
* SLC6A9 (134162936): solute carrier family 6 (neurotransmitter transporter, glycine) member 5/9 [K05038]
* 134162592: solute carrier family 6 (neurotransmitter transporter, GABA) member 13 [K05046]
* GABRA6 (134156846): gamma-aminobutyric acid receptor subunit alpha [K05175]
* GABRA1 (134156910): gamma-aminobutyric acid receptor subunit alpha [K05175]
* GABRA4 (134158062): gamma-aminobutyric acid receptor subunit alpha [K05175]
* GABRA5 (134168656): gamma-aminobutyric acid receptor subunit alpha [K05175]
* GABRA3 (134175021): gamma-aminobutyric acid receptor subunit alpha [K05175]
* GABRA2 (134175988): gamma-aminobutyric acid receptor subunit alpha [K05175]
* GABRB2 (134156909): gamma-aminobutyric acid receptor subunit beta [K05181]
* GABRB1 (134158043): gamma-aminobutyric acid receptor subunit beta [K05181]
* GABRB3 (134168657): gamma-aminobutyric acid receptor subunit beta [K05181]
* GABRD (134161599): gamma-aminobutyric acid receptor subunit delta [K05184]
* GABRG2 (134156912): gamma-aminobutyric acid receptor subunit gamma [K05186]
* GABRG3 (134168659): gamma-aminobutyric acid receptor subunit gamma [K05186]
* GABRG1 (134175940): gamma-aminobutyric acid receptor subunit gamma [K05186]
* 134159449: gamma-aminobutyric acid receptor subunit pi [K05189]
* GABRP (134169020): gamma-aminobutyric acid receptor subunit pi [K05189]
* 134175020: gamma-aminobutyric acid receptor subunit theta [K05192]
* GLRA3 (134163540): glycine receptor alpha-3 [K05195]
* GRIA2 (134158265): glutamate receptor 2 [K05198]
* GRIA3 (134157956): glutamate receptor 3 [K05199]
* GRIA4 (134161959): glutamate receptor 4 [K05200]
* GRIK1 (134165417): glutamate receptor, ionotropic kainate 1 [K05201]
* GRIK2 (134158491): glutamate receptor, ionotropic kainate 2 [K05202]
* GRIK3 (134164699): glutamate receptor, ionotropic kainate 3 [K05203]
* GRIK4 (134163075): glutamate receptor, ionotropic kainate 4 [K05204]
* GRIN2A (134174436): glutamate receptor ionotropic, NMDA 2A [K05209]
* GRIN2C (134174628): glutamate receptor ionotropic, NMDA 2C [K05211]
* P2RX4 (134167343): P2X purinoceptor 4 [K05218]
* P2RX5 (134166149): P2X purinoceptor 5 [K05219]
* P2RX6 (134168593): P2X purinoceptor 6 [K05221]
* POMC (134163576): proopiomelanocortin [K05228]
* AGRP (134164971): agouti related protein [K05231]
* TAC1 (134156718): tachykinin 1 [K05239]
* SLC1A7 (134165970): solute carrier family 1 (glutamate transporter), member 7 [K05618]
* 134171879: solute carrier family 1 (glutamate transporter), member 7 [K05618]
* PLCB4 (134159371): phosphatidylinositol phospholipase C, beta [K05858; EC 3.1.4.11]
* PLCB1 (134159403): phosphatidylinositol phospholipase C, beta [K05858; EC 3.1.4.11]
* PLCB2 (134166034): phosphatidylinositol phospholipase C, beta [K05858; EC 3.1.4.11]
* ADCY1 (134167098): adenylate cyclase 1 [K08041; EC 4.6.1.1]
* ADCY2 (134159671): adenylate cyclase 2 [K08042; EC 4.6.1.1]
* ADCY3 (134163599): adenylate cyclase 3 [K08043; EC 4.6.1.1]
* ADCY5 (134157762): adenylate cyclase 5 [K08045; EC 4.6.1.1]
* ADCY6 (134169781): adenylate cyclase 6 [K08046; EC 4.6.1.1]
* ADCY7 (134164880): adenylate cyclase 7 [K08047; EC 4.6.1.1]
* ADCY8 (134167877): adenylate cyclase 8 [K08048; EC 4.6.1.1]
* ADCY9 (134172437): adenylate cyclase 9 [K08049; EC 4.6.1.1]
* SLC18A1 (134164815): MFS transporter, DHA1 family, solute carrier family 18 (vesicular amine transporter), member A1/2 [K08155]
* SLC18A2 (134172295): MFS transporter, DHA1 family, solute carrier family 18 (vesicular amine transporter), member A1/2 [K08155]
* SLC17A6 (134157844): MFS transporter, ACS family, solute carrier family 17 (sodium-dependent inorganic phosphate cotransporter), member 6/7/8 [K12302]
* SLC17A8 (134162041): MFS transporter, ACS family, solute carrier family 17 (sodium-dependent inorganic phosphate cotransporter), member 6/7/8 [K12302]
* SLC32A1 (134159315): solute carrier family 32 (vesicular inhibitory amino acid transporter) [K15015]
* 134170803: solute carrier family 32 (vesicular inhibitory amino acid transporter) [K15015]
* PDYN (134168527): proenkephalin B (prodynorphin) [K15840]
* PRKCB (134161689): classical protein kinase C beta type [K19662; EC 2.7.11.13]
* PRKCG (134174504): classical protein kinase C gamma type [K19663; EC 2.7.11.13]
